Glycine, serine and threonine metabolism - Methylobacterium currus
KEGG pathway mee00260
Organism: Methylobacterium currus (Prokaryotes > Bacteria > Alphaproteobacteria > Methylobacterium)
The steps and any description are KEGG's general ones. This genome's genes are matched to them by orthology.
Class: Metabolism > Amino acid metabolism

[Threonine biosynthesis, aspartate => homoserine => threonine (module M00018, complete in this genome)]
Step 1: L-Aspartate => 4-Phospho-L-aspartate. ATP + L-Aspartate <=> ADP + 4-Phospho-L-aspartate (R00480, EC 2.7.2.4). Catalysed by aspartate kinase: DA075_19550.
Step 2: 4-Phospho-L-aspartate => L-Aspartate 4-semialdehyde. L-Aspartate 4-semialdehyde + Orthophosphate + NADP+ <=> 4-Phospho-L-aspartate + NADPH + H+ (R02291, EC 1.2.1.11). Catalysed by aspartate-semialdehyde dehydrogenase: DA075_24690.
Step 3: L-Aspartate 4-semialdehyde <=> L-Homoserine. L-Homoserine + NAD+ <=> L-Aspartate 4-semialdehyde + NADH + H+ (R01773, EC 1.1.1.3). Catalysed by homoserine dehydrogenase: DA075_28645. Alternatively: L-Homoserine + NADP+ <=> L-Aspartate 4-semialdehyde + NADPH + H+ (R01775, EC 1.1.1.3). Catalysed by homoserine dehydrogenase: DA075_28645.
Step 4: L-Homoserine => O-Phospho-L-homoserine. ATP + L-Homoserine <=> ADP + O-Phospho-L-homoserine (R01771, EC 2.7.1.39). Catalysed by homoserine kinase type II: DA075_24925.
Step 5: O-Phospho-L-homoserine => L-Threonine. O-Phospho-L-homoserine + H2O <=> L-Threonine + Orthophosphate (R01466, EC 4.2.3.1). Catalysed by threonine synthase: DA075_10535.

[Serine biosynthesis, glycerate-3P => serine (module M00020, complete in this genome)]
Step 1: 3-Phospho-D-glycerate <=> 3-Phosphonooxypyruvate. 3-Phospho-D-glycerate + NAD+ <=> 3-Phosphonooxypyruvate + NADH + H+ (R01513, EC 1.1.1.95). Catalysed by D-3-phosphoglycerate dehydrogenase / 2-oxoglutarate reductase: DA075_13800, DA075_14165.
Step 2: 3-Phosphonooxypyruvate <=> O-Phospho-L-serine. O-Phospho-L-serine + 2-Oxoglutarate <=> 3-Phosphonooxypyruvate + L-Glutamate (R04173, EC 2.6.1.52). Catalysed by phosphoserine aminotransferase: DA075_14170.
Step 3: O-Phospho-L-serine => L-Serine. O-Phospho-L-serine + H2O <=> L-Serine + Orthophosphate (R00582, EC 3.1.3.3). Catalysed by phosphoserine phosphatase: serB (DA075_26835).

[Glycine cleavage system (module M00621, complete in this genome)]
Step 1: Glycine + Lipoylprotein <=> [Protein]-S8-aminomethyldihydrolipoyllysine + CO2 (R03425, EC 1.4.4.2). Catalysed by glycine cleavage system P protein (glycine dehydrogenase): gcvP (DA075_12340).
Step 2: [Protein]-S8-aminomethyldihydrolipoyllysine + Tetrahydrofolate <=> Dihydrolipoylprotein + 5,10-Methylenetetrahydrofolate + Ammonia (R04125, EC 2.1.2.10). Catalysed by glycine cleavage system T protein (aminomethyltransferase): DA075_12350.
Step 3: Dihydrolipoylprotein => Lipoylprotein. Dihydrolipoylprotein + NAD+ <=> Lipoylprotein + NADH + H+ (R03815, EC 1.8.1.4). Catalysed by dihydrolipoyl dehydrogenase: lpdA (DA075_04155), lpdA (DA075_06270), DA075_12030, lpdA (DA075_15650), DA075_26150.
Step 4: From the substrate of step 2: Glycine + Tetrahydrofolate => Ammonia + 5,10-Methylenetetrahydrofolate. Glycine + Tetrahydrofolate + NAD+ <=> 5,10-Methylenetetrahydrofolate + Ammonia + CO2 + NADH + H+ (R01221, EC 1.4.1.27). Catalysed by glycine cleavage system P protein (glycine dehydrogenase): gcvP; dihydrolipoyl dehydrogenase: lpdA, DA075_12030, DA075_26150; glycine cleavage system T protein (aminomethyltransferase): DA075_12350; glycine cleavage system H protein: gcvH (DA075_12345).

[Betaine degradation, bacteria, betaine => pyruvate (module M00975, partly present)]
Step 1: Betaine => N,N-Dimethylglycine. Reaction R13016. No gene is listed for this step.
Step 2: N,N-Dimethylglycine => Sarcosine. Reaction R01564 or R01565 or R13028. No gene is listed for this step.
Step 3: Sarcosine => Glycine. Sarcosine + H2O + Oxygen <=> Glycine + Formaldehyde + Hydrogen peroxide (R00610, EC 1.5.3.1). Catalysed by sarcosine oxidase: DA075_25095.
Step 4: Glycine <=> L-Serine. 5,10-Methylenetetrahydrofolate + Glycine + H2O <=> Tetrahydrofolate + L-Serine (R00945, EC 2.1.2.1). Catalysed by glycine hydroxymethyltransferase: DA075_00460, glyA (DA075_15275).
Step 5: L-Serine => Pyruvate. L-Serine <=> Pyruvate + Ammonia (R00220, EC 4.3.1.19). Catalysed by threonine dehydratase: ilvA (DA075_08785), DA075_13640.

[Further reactions]
* Betaine aldehyde => Betaine. Betaine aldehyde + NAD+ + H2O <=> Betaine + NADH + 2 H+ (R02565, EC 1.2.1.8). Catalysed by betaine-aldehyde dehydrogenase: DA075_33400.
* Betaine aldehyde => Betaine. Betaine aldehyde + NADP+ + H2O <=> Betaine + NADPH + 2 H+ (R02566, EC 1.2.1.8). Catalysed by betaine-aldehyde dehydrogenase: DA075_33400.
* L-Threonine <=> Glycine. L-Threonine <=> Glycine + Acetaldehyde (R00751, EC 4.1.2.48). Catalysed by threonine aldolase: DA075_03150.
* Aminoacetone => Methylglyoxal. Aminoacetone + H2O + Oxygen <=> Methylglyoxal + Ammonia + Hydrogen peroxide (R02529, EC 1.4.3.4). Catalysed by monoamine oxidase: DA075_30015.
* Glycine <=> Glyoxylate. Glycine + 2-Oxoglutarate <=> Glyoxylate + L-Glutamate (R00372, EC 2.6.1.44). Catalysed by alanine-glyoxylate transaminase / serine-glyoxylate transaminase / serine-pyruvate transaminase: DA075_26520.
* Glycine => Guanidinoacetate. L-Arginine + Glycine <=> L-Ornithine + Guanidinoacetate (R00565, EC 2.1.4.1). Catalysed by glycine amidinotransferase: DA075_31545.
* Glycine => 5-Aminolevulinate. Succinyl-CoA + Glycine <=> 5-Aminolevulinate + CoA + CO2 (R00830, EC 2.3.1.37). Catalysed by 5-aminolevulinate synthase: hemA (DA075_04110), hemA (DA075_16360).
* Glycine <=> L-Allothreonine. L-Allothreonine <=> Glycine + Acetaldehyde (R06171, EC 4.1.2.48). Catalysed by threonine aldolase: DA075_03150.
* L-Threonine => 2-Oxobutanoate. L-Threonine <=> 2-Oxobutanoate + Ammonia (R00996, EC 4.3.1.19). Catalysed by threonine dehydratase: ilvA, DA075_13640.
* L-Serine <=> Hydroxypyruvate. L-Serine + Pyruvate <=> Hydroxypyruvate + L-Alanine (R00585, EC 2.6.1.51). Catalysed by alanine-glyoxylate transaminase / serine-glyoxylate transaminase / serine-pyruvate transaminase: DA075_26520.
* L-Serine <=> Glycine. L-Serine + Glyoxylate <=> Hydroxypyruvate + Glycine (R00588, EC 2.6.1.45). Catalysed by alanine-glyoxylate transaminase / serine-glyoxylate transaminase / serine-pyruvate transaminase: DA075_26520.
* L-Serine <=> D-Serine (R00589, EC 5.1.1.10). Catalysed by amino-acid racemase: DA075_03430.
* L-Serine => Phosphatidylserine. CDP-diacylglycerol + L-Serine <=> CMP + Phosphatidylserine (R01800, EC 2.7.8.8). Catalysed by CDP-diacylglycerol---serine O-phosphatidyltransferase: pssA (DA075_11930).
* L-Serine => L-Tryptophan. L-Serine + Indoleglycerol phosphate <=> L-Tryptophan + D-Glyceraldehyde 3-phosphate + H2O (R02722, EC 4.2.1.20). Catalysed by tryptophan synthase alpha chain: DA075_23440; tryptophan synthase beta chain: trpB (DA075_22400).
* D-Glycerate <=> Hydroxypyruvate. D-Glycerate + NAD+ <=> Hydroxypyruvate + NADH + H+ (R01388, EC 1.1.1.29, 1.1.1.81). Catalysed by glycerate dehydrogenase: DA075_26525; glyoxylate/hydroxypyruvate reductase: DA075_12830, DA075_21800, DA075_25435.
* D-Glycerate <=> Hydroxypyruvate. D-Glycerate + NADP+ <=> Hydroxypyruvate + NADPH + H+ (R01392, EC 1.1.1.79, 1.1.1.81). Catalysed by glyoxylate/hydroxypyruvate reductase: DA075_12830, DA075_21800, DA075_25435.
* D-Glycerate => 2-Phospho-D-glycerate. D-Glycerate + ATP <=> 2-Phospho-D-glycerate + ADP (R08572, EC 2.7.1.165). Catalysed by glycerate 2-kinase: DA075_07480, DA075_07705.
* 2-Phospho-D-glycerate <=> 3-Phospho-D-glycerate (R01518, EC 5.4.2.11). Catalysed by 2,3-bisphosphoglycerate-dependent phosphoglycerate mutase: DA075_16570; 2,3-bisphosphoglycerate-dependent phosphoglycerate mutase: DA075_32180.

[Modules complete in this genome]
* Serine biosynthesis, glycerate-3P => serine (M00020)
* Threonine biosynthesis, aspartate => homoserine => threonine (M00018)
* Glycine cleavage system (M00621)
